One subsystem of AGORA2 Dielma fastidiosa JC13, a genome-scale metabolic model of Dielma fastidiosa JC13, version 2.01: 8 reactions and 15 genes.

reaction | equation | compartment | EC | gene rule | PMID
5-deoxyadenosine nuclosidase | 5-Deoxyadenosine + Water → 5-deoxyribose + Adenine | cytosol | - | - | -
L-Erythro-4-Hydroxyglutamate:2-Oxoglutarate Aminotransferase | 2-Oxoglutarate + erythro-4-hydroxy-L-glutamate(1-) → 4-hydroxy-2-oxoglutarate(2-) + L-glutamate | cytosol | 2.6.1.1 | DAHG_RS15910 or DAHG_RS00710 or DAHG_RS02220 or DAHG_RS01070 or DAHG_RS15370 or DAHG_RS08075 or DAHG_RS12965 or DAHG_RS12600 | -
2-dehydro-3-deoxy-phosphogluconate aldolase | 4-hydroxy-2-oxoglutarate(2-) ⇌ glyoxylate + Pyruvate | cytosol | 4.1.2.14 | (DAHG_RS09125 or DAHG_RS16845 or DAHG_RS10465) and (DAHG_RS09125 or DAHG_RS10465) | -
glutamate 5-kinase | ATP + L-glutamate → ADP + L-Glutamate 5-phosphate | cytosol | 2.7.2.11 | DAHG_RS11270 | -
Glutamate-5-semialdehyde dehydrogenase, reversible | L-Glutamate 5-phosphate + proton + Nicotinamide adenine dinucleotide phosphate - reduced ⇌ L-Glutamate 5-semialdehyde + Nicotinamide adenine dinucleotide phosphate + hydrogenphosphate | cytosol | 1.2.1.41 | DAHG_RS11275 | -
methylthioadenosine nucleosidase | 5-Methylthioadenosine + Water → 5-Methylthio-D-ribose + Adenine | cytosol | 3.2.2.16 | DAHG_RS06755 and DAHG_RS06755 | -
L-ProlineNADP+ 5-oxidoreductase | Nicotinamide adenine dinucleotide phosphate + L-proline ⇌ 1-Pyrroline-5-carboxylate + 2 proton + Nicotinamide adenine dinucleotide phosphate - reduced | cytosol | 1.5.1.2 | DAHG_RS12015 | -
L-ProlineNAD+ 5-Oxidoreductase | Nicotinamide adenine dinucleotide + L-proline → 1-Pyrroline-5-carboxylate + 2 proton + Nicotinamide adenine dinucleotide - reduced | cytosol | 1.5.1.2, 1.5.99.8 | DAHG_RS12015 | -

Genes: DAHG_RS09125, DAHG_RS16845, DAHG_RS10465, DAHG_RS15910, DAHG_RS00710, DAHG_RS02220, DAHG_RS01070, DAHG_RS15370, DAHG_RS08075, DAHG_RS12965, DAHG_RS12600, DAHG_RS11275, DAHG_RS11270, DAHG_RS06755, DAHG_RS12015

Subsystem: Arginine and proline metabolism